Tetrahydrofolate interconversion in Lachnoanaerobaculum gingivalis

Class: One-carbon metabolism. Proteins placed by automatic annotation (unreviewed entries).

Member: glycine hydroxymethyltransferase (EC 2.1.2.1). Genes: glyA (EHV10_01730, A0A3P3R1N5)
  (6R)-5,10-methylene-5,6,7,8-tetrahydrofolate + glycine + H2O = (6S)-5,6,7,8-tetrahydrofolate + L-serine [RHEA:15481]
Member: formate--tetrahydrofolate ligase (EC 6.3.4.3). Genes: fhs (EHV10_14285, A0A3P3QSD9)
  (6S)-5,6,7,8-tetrahydrofolate + formate + ATP = (6R)-10-formyltetrahydrofolate + ADP + phosphate [RHEA:20221]
Member: methenyltetrahydrofolate cyclohydrolase (EC 3.5.4.9); methylenetetrahydrofolate dehydrogenase (NADP(+)) (EC 1.5.1.5). Genes: folD (EHV10_04910, A0A3P3QXM2)
  (6R)-5,10-methenyltetrahydrofolate + H2O = (6R)-10-formyltetrahydrofolate + H(+) [RHEA:23700]
  (6R)-5,10-methylene-5,6,7,8-tetrahydrofolate + NADP(+) = (6R)-5,10-methenyltetrahydrofolate + NADPH [RHEA:22812]
Other members. Genes: EHV10_00995 (A0A3P3QZH3)
